Organism: Martelella endophytica. Proteins placed by automatic annotation (unreviewed entries).

Member: galactokinase (EC 2.7.1.6). Genes: galK (TM49_06975, A0A0D5LQ83)
  alpha-D-galactose + ATP = alpha-D-galactose 1-phosphate + ADP + H(+) [RHEA:13553]
Member: UDP-glucose--hexose-1-phosphate uridylyltransferase (EC 2.7.7.12). Genes: TM49_06980 (A0A0D5LMR9)
  alpha-D-galactose 1-phosphate + UDP-alpha-D-glucose = alpha-D-glucose 1-phosphate + UDP-alpha-D-galactose [RHEA:13989]
Member: UDP-glucose 4-epimerase (EC 5.1.3.2). Genes: TM49_06990 (A0A0D5LMZ1)
  UDP-alpha-D-glucose = UDP-alpha-D-galactose [RHEA:22168]

Pathway: galactose metabolism (carbohydrate metabolism) in Martelella endophytica.
